Organism: Reinekea forsetii Hel1 31 D35, genome GCF_002795845.1 (Gammaproteobacteria); 8 of 9 orthologous groups of one pathway present.

- SecA, Preprotein translocase subunit SecA (COG0653): REIFOR_RS13245 (WP_100258016.1, 904 aa)
- SecB, Preprotein translocase subunit SecB (COG1952): REIFOR_RS04460 (WP_100256425.1, 148 aa)
- SecE, Preprotein translocase subunit SecE (COG0690): REIFOR_RS15655 (WP_100258454.1, 122 aa)
- SecG, Protein translocase subunit SecG (COG1314): REIFOR_RS02390 (WP_100256039.1, 116 aa)
- SecY, Preprotein translocase subunit SecY (COG0201): REIFOR_RS01775 (WP_100255930.1, 440 aa)
- Srp, Signal recognition particle GTPase Srp/Ffh (COG0541): REIFOR_RS10995 (WP_100257608.1, 471 aa)
- FtsY, Signal recognition particle GTPase FtsY (COG0552): REIFOR_RS02295 (WP_100256023.1, 330 aa)
- YidC, Membrane protein insertase Oxa1/YidC/SpoIIIJ (COG0706): REIFOR_RS16715 (WP_100258638.1, 560 aa)
Not found in this genome: Oxa1 (COG1422)

Pathway or system: Sec pathway.
